Lipopolysaccharide biosynthesis in Jannaschia helgolandensis

Class: Bacterial outer membrane biogenesis. Proteins placed by automatic annotation (unreviewed entries).

Member: 3-deoxy-8-phosphooctulonate synthase (EC 2.5.1.55). Genes: kdsA (SAMN04488526_0333, A0A1H7GC28)
  D-arabinose 5-phosphate + phosphoenolpyruvate + H2O = 3-deoxy-alpha-D-manno-2-octulosonate-8-phosphate + phosphate [RHEA:14053]
